guanine and guanosine salvage II

Organism: Setaria italica
Source: SetariaCyc table of 20230103 (computationally predicted pathway/genome database)

Reactions in order:
1. guanosine + H2O => D-ribofuranose + guanine (EC 3.2.2.1; RXN0-366)
   enzyme: purine nucleosidase, encoded by Seita.2G133200
2. guanine + 5-phospho-α-D-ribose 1-diphosphate => GMP + diphosphate (EC 2.4.2.8; GUANPRIBOSYLTRAN-RXN)
   no enzyme is linked to this step in the database

Genes (1): Seita.2G133200

Identifier: PWY-6599
Pathway class: Guanine and Guanosine Salvage
Evidence in the reference record: computational

Summary (from the reference record of this pathway):
Many organisms can synthesize guanosine nucleotides de novo. In that route GMP (GMP) is synthesized via inosine-5'-phosphate (IMP) and xanthosine-5-phosphate (XMP), which is converted to GMP by the action of GMP synthetase, an enzyme that can use either glutamine or ammonia as substrate (see guanosine nucleotides de novo biosynthesis). Note that the free base guanine or the ribonucleoside guanosine are not produced via the de novo pathway. Many organisms also use salvage enzymes to obtain purine bases and nucleosides and convert them to the corresponding nucleotides. The pathway described here is used by both prokaryotic and eukaryotic organisms for this purpose. For example, all parasitic protozoa (e.g. Plasmodium, Toxoplasma, Leishmania, Trypanosoma) lack the ability to synthesize purine nucleotides de novoand use this salvage pathway to convert purine bases and nucleosides obtained from their hosts to the corresponding nucleotides [PMID 3920982, 6316234]. After their uptake by specific transporters [PMID 7443300, 10743614] the purine nucleosides are first hydrolyzed to ribose and a base by nucleoside hydrolases. The bases are then converted to the concomitant nucleotides by xanthine-guanine phosphoribosyltransferase, which utilizes 5-phospho-α-D-ribose 1-diphosphate to convert the free base to the mononucleotide GMP. Nucleoside hydrolases from parasites are attractive drug targets against parasitic protozoa since no such activity has been reported thus far in mammalian cells [PMID 6396514]. The pathway has also been described in green plants. Other routes from guanosine to GMP are described in guanine and guanosine salvage I and guanine and guanosine salvage III.
